A KEGG organism pathway
Organism: Psychrobacter urativorans (Prokaryotes > Bacteria > other Gammaproteobacteria > Psychrobacter)
The steps and any description are KEGG's general ones. This genome's genes are matched to them by orthology.

## Reactions
* Succinate semialdehyde => Succinate. Succinate semialdehyde + NAD+ + H2O <=> Succinate + NADH + H+ (R00713, EC 1.2.1.16). Catalysed by succinate-semialdehyde dehydrogenase / glutarate-semialdehyde dehydrogenase: gabD (AOC03_02480).
* Succinate semialdehyde => Succinate. Succinate semialdehyde + NADP+ + H2O <=> Succinate + NADPH + H+ (R00714, EC 1.2.1.16, 1.2.1.79). Catalysed by succinate-semialdehyde dehydrogenase / glutarate-semialdehyde dehydrogenase: gabD.
* L-Glutamate <=> Ammonia + 2-Oxoglutarate. L-Glutamate + NADP+ + H2O <=> 2-Oxoglutarate + Ammonia + NADPH + H+ (R00248, EC 1.4.1.4). Catalysed by glutamate dehydrogenase (NADP+): AOC03_09405.
* L-Glutamate => L-Glutamine. ATP + L-Glutamate + Ammonia <=> ADP + Orthophosphate + L-Glutamine (R00253, EC 6.3.1.2). Catalysed by glutamine synthetase: glnA (AOC03_00380).
* L-Glutamine => Ammonia + L-Glutamate. L-Glutamine + H2O <=> L-Glutamate + Ammonia (R00256, EC 3.5.1.2, 6.3.5.5). Catalysed by glutaminase: AOC03_01210; carbamoyl-phosphate synthase large subunit: carB (AOC03_02460); carbamoyl-phosphate synthase small subunit: AOC03_02455.
* L-Glutamine => Carbamoyl phosphate. 2 ATP + L-Glutamine + HCO3- + H2O <=> 2 ADP + Orthophosphate + L-Glutamate + Carbamoyl phosphate (R00575, EC 6.3.5.5). Catalysed by carbamoyl-phosphate synthase large subunit: carB; carbamoyl-phosphate synthase small subunit: AOC03_02455.
* L-Glutamine => D-Glucosamine 6-phosphate. L-Glutamine + D-Fructose 6-phosphate <=> L-Glutamate + D-Glucosamine 6-phosphate (R00768, EC 2.6.1.16). Catalysed by glutamine---fructose-6-phosphate transaminase (isomerizing): AOC03_05970.
* L-Glutamine => 5-Phosphoribosylamine. 5-Phosphoribosylamine + Diphosphate + L-Glutamate <=> L-Glutamine + 5-Phospho-alpha-D-ribose 1-diphosphate + H2O (R01072, EC 2.4.2.14). Catalysed by amidophosphoribosyltransferase: AOC03_02095.
* (S)-1-Pyrroline-5-carboxylate <=> L-Glutamate. (S)-1-Pyrroline-5-carboxylate + NAD+ + 2 H2O <=> L-Glutamate + NADH + H+ (R00707, EC 1.2.1.88). Catalysed by RHH-type transcriptional regulator, proline utilization regulon repressor / proline dehydrogenase / delta 1-pyrroline-5-carboxylate dehydrogenase: AOC03_01900.
* (S)-1-Pyrroline-5-carboxylate <=> L-Glutamate. (S)-1-Pyrroline-5-carboxylate + NADP+ + 2 H2O <=> L-Glutamate + NADPH + H+ (R00708, EC 1.2.1.88). Catalysed by RHH-type transcriptional regulator, proline utilization regulon repressor / proline dehydrogenase / delta 1-pyrroline-5-carboxylate dehydrogenase: AOC03_01900.
* L-Alanine <=> Pyruvate. L-Alanine + 2-Oxoglutarate <=> Pyruvate + L-Glutamate (R00258, EC 2.6.1.2). Catalysed by alanine-synthesizing transaminase: AOC03_02800.
* Pyruvate => L-Alanine. L-Alanine + NAD+ + H2O <=> Pyruvate + Ammonia + NADH + H+ (R00396, EC 1.4.1.1). Catalysed by alanine dehydrogenase: AOC03_08450.
* L-Alanine => Pyruvate. L-Alanine + Glyoxylate <=> Pyruvate + Glycine (R00369, EC 2.6.1.44). Catalysed by alanine-glyoxylate transaminase / serine-glyoxylate transaminase / serine-pyruvate transaminase: AOC03_11545.
* L-Aspartate <=> Oxaloacetate. L-Aspartate + 2-Oxoglutarate <=> Oxaloacetate + L-Glutamate (R00355, EC 2.6.1.1). Catalysed by aspartate aminotransferase: AOC03_10095.
* L-Aspartate => Oxaloacetate. L-Aspartate + H2O + Oxygen <=> Oxaloacetate + Ammonia + Hydrogen peroxide (R00357, EC 1.4.3.16). Catalysed by L-aspartate oxidase: AOC03_03195.
* L-Asparagine => L-Aspartate. L-Asparagine + H2O <=> L-Aspartate + Ammonia (R00485, EC 3.5.1.1). Catalysed by L-asparaginase: AOC03_02590.
* L-Aspartate => Fumarate. L-Aspartate <=> Fumarate + Ammonia (R00490, EC 4.3.1.1). Catalysed by aspartate ammonia-lyase: aspA (AOC03_01215).
* L-Aspartate => N6-(1,2-Dicarboxyethyl)-AMP. GTP + IMP + L-Aspartate <=> GDP + Orthophosphate + N6-(1,2-Dicarboxyethyl)-AMP (R01135, EC 6.3.4.4). Catalysed by adenylosuccinate synthase: AOC03_02320.
* N6-(1,2-Dicarboxyethyl)-AMP => Fumarate. N6-(1,2-Dicarboxyethyl)-AMP <=> Fumarate + AMP (R01083, EC 4.3.2.2). Catalysed by adenylosuccinate lyase: AOC03_00470.
* L-Aspartate => N-Carbamoyl-L-aspartate. Carbamoyl phosphate + L-Aspartate <=> Orthophosphate + N-Carbamoyl-L-aspartate (R01397, EC 2.1.3.2). Catalysed by aspartate carbamoyltransferase catalytic subunit: pyrB (AOC03_03595).
* L-Aspartate => N-(L-Arginino)succinate. ATP + L-Citrulline + L-Aspartate <=> AMP + Diphosphate + N-(L-Arginino)succinate (R01954, EC 6.3.4.5). Catalysed by argininosuccinate synthase: AOC03_09695.
* N-(L-Arginino)succinate => Fumarate. N-(L-Arginino)succinate <=> Fumarate + L-Arginine (R01086, EC 4.3.2.1). Catalysed by argininosuccinate lyase: AOC03_06885.

Name of this pathway: Alanine, aspartate and glutamate metabolism - Psychrobacter urativorans
KEGG pathway pur00250
Class: Metabolism > Amino acid metabolism
